A KEGG organism pathway
Organism: Xanthomonas citri subsp. citri 306 (Prokaryotes > Bacteria > other Gammaproteobacteria > Xanthomonas)
The steps and any description are KEGG's general ones. This genome's genes are matched to them by orthology.

Interactions and regulation (reference wiring, genes placed by orthology):
- Orthophosphate is linked to phoR (relation type not given).
- phoR activates phoB by phosphorylation.
- phoB induces expression of phoA.
- Magnesium cation is linked to phoQ (relation type not given).
- phoQ activates phoP by phosphorylation.
- phoP induces expression of phoC.
- Polymyxin B is linked to phoQ (relation type not given).
- creC activates creB by phosphorylation.
- ahyR activates gacA.
- smeS activates smeR by phosphorylation.
- smeR represses expression of mtrC, acrD, acrA, smeA, smeB and smeC.
- Potassium cation activates kdpD.
- kdpD activates kdpE by phosphorylation.
- kdpE induces expression of kdpA, kdpB and kdpC.
- XAC3994 [desK] activates XAC3993 [desR] by phosphorylation.
- tctE activates tctD by phosphorylation.
- glnD activates glnB.
- glnB activates ntrB.
- ntrB activates ntrC by phosphorylation.
- ntrC induces expression of glnA.
- Nitrogen is linked to ntrB (relation type not given).
- pilS activates the complex of pilR + rpoN by phosphorylation.
- The complex of pilR + rpoN induces expression of pilA/fimA.
- The complex of pilJ + pilL + pilI activates pilG and pilH by phosphorylation.
- The complex of cheA + mcp group (mcp, tcp, mcp1, mcpA, tsr, tar, XAC3768 [mcp], XAC2169 [mcp]) + cheW activates cheY, cheB/cheR and cheV by phosphorylation.
- cheB/cheR inhibits mcp group by demethylation.
- cheR activates mcp group by methylation.
- pilL activates XAC3097 [chpB] by phosphorylation.
- XAC3097 [chpB] inhibits pilJ by demethylation.
- algZ activates algR by phosphorylation.
- cis-11-Methyl-2-dodecenoic acid/12-Methyltetradecanoic acid is linked to rpfC (relation type not given).
- rpfC activates rpfG by phosphorylation.
- rpfC dissociates from rpfF.
- rpfG acts indirectly on rpoN.
- regS activates regR by phosphorylation.
- regR induces expression of cycA, petA, petB, petC, cioA/cydA/XAC2983 [cydA], cydB/qxtB/cioB and XAC2338 [cydX].
- flgM inhibits fliA.

Genes:
- phoR (XAC1041): two-component system sensor protein [K07636; EC 2.7.13.3]
- phoB (XAC1042): two-component system regulatory protein [K07657]
- phoA (XAC2759): alkaline phosphatase [K01077; EC 3.1.3.1]
- phoD (XAC4166): alkaline phosphatase D [K01113; EC 3.1.3.1]
- XAC4167: conserved hypothetical protein [K01113; EC 3.1.3.1]
- pstS (XAC1577): ABC transporter phosphate binding protein [K02040]
- phoX (XAC1578): phosphate binding protein [K02040]
- phoQ (XAC4022): two-component system sensor protein [K07637; EC 2.7.13.3]
- phoP (XAC4023): two-component system regulatory protein [K07660]
- phoC (XAC4369): phosphatase precursor [K09474; EC 3.1.3.2]
- mucD (XAC1321): periplasmic protease [K04771; EC 3.4.21.107]
- creC (XAC2854): two-component system sensor protein [K07641; EC 2.7.13.3]
- creB (XAC2855): two-component system regulatory protein [K07663]
- smeS (XAC0326): two-component system sensor protein [K07642; EC 2.7.13.3]
- smeR (XAC0325): two-component system regulatory protein [K07664]
- mtrC (XAC3848): membrane fusion protein precursor [K07799]
- acrD (XAC3849): acriflavin resistance protein [K07788]
- acrA (XAC3850): acriflavin resistance protein [K07789]
- smeA (XAC0327): acriflavin resistance protein [K18321]
- smeB (XAC0328): multidrug efflux transporter [K18322]
- smeC (XAC0329): outer membrane protein [K18323]
- fliC (XAC1975): flagellar protein [K02406]
- fliA (XAC1933): RNA polymerase sigma factor [K02405]
- motA (XAC1909): MotA protein [K02556]
- motA (XAC3693): chemotaxis protein [K02556]
- kdpD (XAC0759): two-component system sensor protein [K07646; EC 2.7.13.3]
- kdpE (XAC0760): two-component system regulatory protein [K07667]
- kdpA (XAC0756): potassium-transporting ATPase A chain [K01546]
- kdpB (XAC0757): potassium-transporting ATPase B chain [K01547; EC 7.2.2.6]
- kdpC (XAC0758): potassium-transporting ATPase C chain [K01548]
- tctE (XAC3482): two-component system sensor protein [K07649; EC 2.7.13.3]
- tctD (XAC3483): two-component system regulatory protein [K07774]
- XAC3880: conserved hypothetical protein [K02259; EC 1.17.99.9]
- dnaA (XAC0001): chromosomal replication initiator [K02313]
- XAC1369: conserved hypothetical protein [K14205; EC 2.3.2.3]
- XAC3859: D-alanyl-D-alanine dipeptidase [K08641; EC 3.4.13.22]
- XAC1233: conserved hypothetical protein [K07260; EC 3.4.17.14]
- pfeA (XAC3620): siderophore receptor protein [K19611]
- algZ (XAC0620): two-component system sensor protein [K08082; EC 2.7.13.3]
- algR (XAC0621): two-component system regulatory protein [K08083]
- natA (XAC4054): sodium ABC transporter ATP-binding protein [K09697; EC 7.2.2.4]
- natB (XAC4053): ABC transporter sodium permease [K09696]
- gacA (XAC2110): transcriptional regulator luxR/uhpA family [K07689]
- ahyR (XAC2988): transcriptional regulator ahyR/asaR family [K07782]
- csrA (XAC1743): carbon storage regulator [K03563]
- bla (XAC3057): beta-lactamase [K01467; EC 3.5.2.6]
- XAC3994: two-component system sensor protein [K07778; EC 2.7.13.3]
- XAC3993: two-component system regulatory protein [K07693]
- XAC1424: conserved hypothetical protein [K27078]
- pru (XAC1427): protein U [K27078]
- XAC1423: pili assembly chaperone [K07346]
- ecpD (XAC1426): pili assembly chaperone [K07346]
- fasD (XAC1425): outer membrane usher protein FasD [K07347]
- glnD (XAC1429): protein-PII uridylyltransferase [K00990; EC 2.7.7.59]
- glnB (XAC3929): nitrogen regulatory protein P-II [K04751]
- glnB (XAC0205): nitrogen regulatory protein P-II [K04751]
- ntrB (XAC0207): two-component system sensor protein [K07708; EC 2.7.13.3]
- ntrC (XAC0208): two-component system regulatory protein [K07712]
- glnA (XAC0204): glutamine synthetase [K01915; EC 6.3.1.2]
- glnA (XAC2478): glutamine synthetase [K01915; EC 6.3.1.2]
- glnA (XAC2480): glutamine synthase [K01915; EC 6.3.1.2]
- atoB (XAC1348): acetoacetyl-CoA thiolase [K00626; EC 2.3.1.9]
- yfcY (XAC0213): acyl-CoA thiolase [K00626; EC 2.3.1.9]
- dctA (XAC3471): C4-dicarboxylate transport protein [K11103]
- pilS (XAC3237): two-component system sensor protein [K02668; EC 2.7.13.3]
- pilR (XAC3238): two-component system regulatory protein [K02667]
- rpoN (XAC1969): RNA polymerase sigma-54 factor [K03092]
- rpoN (XAC2972): RNA polymerase sigma-54 factor [K03092]
- pilA (XAC3805): fimbrial protein [K02650]
- fimA (XAC3241): fimbrillin [K02650]
- fimA (XAC3240): fimbrillin [K02650]
- cheR (XAC1281): chemotaxis protein [K00575; EC 2.1.1.80]
- cheR (XAC1890): chemotaxis protein methyltransferase [K00575; EC 2.1.1.80]
- cheR (XAC2869): response regulator for chemotaxis [K00575; EC 2.1.1.80]
- cheR (XAC3730): methyltransferase [K13924; EC 2.1.1.80, 3.1.1.61]
- mcp (XAC2448): chemotaxis protein [K03406]
- mcp (XAC2866): chemotaxis protein [K03406]
- tcp (XAC3271): chemotaxis transducer [K03406]
- mcp (XAC3132): chemotaxis protein [K03406]
- mcp1 (XAC3213): chemotaxis protein [K03406]
- mcp (XAC1996): chemotaxis protein [K03406]
- mcpA (XAC1746): chemotaxis protein [K03406]
- XAC3768: chemotaxis protein [K03406]
- XAC2169: methyl-accepting chemotaxis protein [K03406]
- tsr (XAC1894): chemotaxis protein [K03406]
- tsr (XAC0611): chemotaxis protein [K03406]
- tsr (XAC1900): chemotaxis protein [K03406]
- tsr (XAC1897): chemotaxis protein [K03406]
- tsr (XAC1666): chemotaxis protein [K03406]
- tsr (XAC1895): chemotaxis protein [K03406]
- tsr (XAC1892): chemotaxis protein [K03406]
- tsr (XAC1899): chemotaxis protein [K03406]
- tar (XAC3449): chemotaxis protein [K03406]
- tsr (XAC1891): chemotaxis protein [K03406]
- tsr (XAC1902): chemotaxis protein [K03406]
- tsr (XAC1893): chemotaxis protein [K03406]
- tsr (XAC1896): chemotaxis protein [K03406]
- cheW (XAC1906): chemotaxis protein [K03408]
- cheW (XAC2447): chemotaxis protein [K03408]
- cheW (XAC2867): chemotaxis protein [K03408]
- cheA (XAC1903): chemotaxis protein [K03407; EC 2.7.13.3]
- cheA (XAC1930): chemotaxis related protein [K03407; EC 2.7.13.3]
- cheA (XAC2865): chemotaxis histidine protein kinase [K03407; EC 2.7.13.3]
- cheY (XAC1932): chemotaxis protein [K03413]
- cheY (XAC1904): chemotaxis response regulator [K03413]
- cheY (XAC3274): single-domain response regulator [K03413]
- cheB (XAC1280): protein-glutamate methylesterase [K03412; EC 3.1.1.61, 3.5.1.44]
- cheB (XAC1888): glutamate methylesterase [K03412; EC 3.1.1.61, 3.5.1.44]
- cheB (XAC2870): protein-glutamate methylesterase [K03412; EC 3.1.1.61, 3.5.1.44]
- cheV (XAC1987): chemotaxis protein [K03415]
- pilJ (XAC3099): pilus biogenesis protein [K02660]
- pilI (XAC3100): pilus biogenesis protein [K02659]
- pilL (XAC3098): PilL protein [K06596]
- pilG (XAC3102): pilus protein [K02657]
- pilH (XAC1154): regulatory protein pilH family [K02658]
- pilH (XAC3101): PilH protein [K02658]
- XAC3097: conserved hypothetical protein [K06597]
- XAC3096: conserved hypothetical protein [K06598]
- XAC1670: response regulator [K13589]
- fleQ (XAC1967): transcriptional regulator [K10941]
- rpfC (XAC1878): RpfC protein [K10715; EC 2.7.13.3]
- rpfG (XAC1877): response regulator [K13815]
- clp (XAC0483): CAP-like protein [K10914]
- rpfF (XAC1879): RpfF protein [K13816]
- regS (XAC1798): two-component system sensor protein [K15011; EC 2.7.13.3]
- regR (XAC1797): two-component system regulatory protein [K15012]
- petA (XAC2457): ubiquinol cytochrome C oxidoreductase, iron-sulfur subunit [K00411; EC 7.1.1.8]
- petB (XAC2456): ubiquinol cytochrome C oxidoreductase, cytochrome B subunit [K00412]
- petC (XAC2455): ubiquinol cytochrome C oxidoreductase, cytochrome C1 subunit [K00413]
- cycA (XAC1684): cytochrome C2 [K08738]
- cioA (XAC3735): cyanide insensitive terminal oxidase [K00425; EC 7.1.1.7]
- cydA (XAC2336): cytochrome D ubiquinol oxidase subunit I [K00425; EC 7.1.1.7]
- XAC2983: quinol oxidase subunit I [K00425; EC 7.1.1.7]
- cydB (XAC2337): cytochrome D ubiquinol oxidase subunit II [K00426; EC 7.1.1.7]
- qxtB (XAC2982): quinol oxidase subunit II [K00426; EC 7.1.1.7]
- cioB (XAC3736): cyanide insensitive terminal oxidase [K00426; EC 7.1.1.7]
- XAC2338: conserved hypothetical protein [K00424; EC 7.1.1.7]
- tolC (XAC3463): TolC protein [K12340]
- gumB (XAC2585): GumB protein [K01991]
- XAC2090: low molecular weight phosphotyrosine protein phosphatase [K25307; EC 3.1.3.48]
- bplD (XAC0044): lipopolysaccharide biosynthesis protein [K01791; EC 5.1.3.14]
- engXCA (XAC0612): cellulase [K01179; EC 3.2.1.4]
- egl2 (XAC2522): cellulase [K01179; EC 3.2.1.4]
- egl (XAC0028): cellulase [K01179; EC 3.2.1.4]
- egl (XAC0029): cellulase [K01179; EC 3.2.1.4]
- egl (XAC0030): cellulase [K01179; EC 3.2.1.4]
- XAC0346: degenerated cellulase [K01179; EC 3.2.1.4]
- XAC2192: two-component system sensor protein [K07165]
- XAC4130: transmembrane sensor [K07165]
- flgM (XAC1989): flagellar protein [K02398]

Name of this pathway: Two-component system - Xanthomonas citri subsp. citri 306
KEGG pathway xac02020
Class: Environmental Information Processing > Signal transduction
